Chlorocyclohexane and chlorobenzene degradation in Clavispora lusitaniae (strain ATCC 42720)
Subsystem of Path2Models BMID000000140665, a genome-scale metabolic model of Clavispora lusitaniae (strain ATCC 42720). It holds 2 reactions and 1 gene.
The model assigns no subsystems; reactions are grouped by the KEGG pathway of their KEGG reaction, so a group may be only a fragment of its pathway. Arrows are two-way because the pipeline did not curate directions.

- H2O + 2,5-dichloro-trans-dienelactone <=> H(+) + 2,5-dichloro-4-oxohex-2-enedioate(2-) in the intracellular. 4-carboxymethylenebut-2-en-4-olide lactonohydrolase (EC 3.1.1.45), encoded by CLUG_04269.
- H2O + cis-2-chloro-4-carboxylatomethylenebut-2-en-1,4-olide <=> H(+) + 2-chloromaleylacetate in the intracellular. R05511 (EC 3.1.1.45), encoded by CLUG_04269.